EMBL GEMs Roseibacterium elongatum DSM 19469 DFL 43: TCA cycle
Organism: Roseibacterium elongatum DSM 19469 DFL 43
3 reactions and 3 genes.
The model file names no subsystems; reactions are grouped by the subsystem or pathway that their identifiers have in BiGG, VMH, KEGG or MetaCyc, so a group may be only a fragment of its pathway.

- ATP + Bicarbonate + Pyruvate => ADP + H+ + Oxaloacetate + Phosphate in the cytosol. Pyruvate carboxylase (EC 6.4.1.1), encoded by WP_025313332.1.
- NAD+ + Dihydrolipoamide => H+ + NADH + Lipoamide in the cytosol. Pyruvate dehydrogenase (dihydrolipoamide dehydrogenase) reversible (EC 1.8.1.4), encoded by WP_025311917.1.
- 2-Oxoglutarate + H+ + Lipoamide <=> CO2 + S Succinyldihydrolipoamide in the cytosol. Oxoglutarate dehydrogenase (lipoamide) (EC 1.2.4.2), encoded by WP_025311913.1.

Genes: WP_025311913.1, WP_025313332.1, WP_025311917.1